Threonine biosynthesis in Luteipulveratus mongoliensis MN07-A0370

Genome GCF_001190945.1 (Actinomycetota); 3 of 3 orthologous groups present.

- ThrB, Homoserine kinase (COG0083; EC 2.7.1.39): VV02_RS19540 (WP_052594260.1, 317 aa)
- SrkA, Homoserine kinase (COG2334; EC 2.7.1.39): VV02_RS03225 (WP_281177331.1, 275 aa), VV02_RS06010 (WP_052590445.1, 343 aa)
- ThrC, Threonine synthase (COG0498; EC 4.2.3.1): VV02_RS19545 (WP_052594262.1, 362 aa)
